Translesion synthesis by REV1

Organism: Sus scrofa
Source: Reactome R-SSC-110312; GO: error-prone translesion synthesis (GO:0042276)

Inferred computationally, by protein orthology, from the curated human pathway; names of forms and residue numbers follow that pathway's proteins.

References, PMID: 8658138, 22859296, 23143872, 10536157, 20164194, 16344468, 17517887, 19153606, 10760286, 24449906

Parent pathway: Translesion synthesis by Y family DNA polymerases bypasses lesions on DNA template

Steps in order:

Step 1: REV1 binds AP-dsDNA
REV1 + MonoUb:K164-PCNA:RPA:RFC:AP-DNA Template => REV1:MonoUb:K164-PCNA:RPA:RFC:AP-DNA Template
Takes place in: nucleoplasm
Where:
  MonoUb:K164-PCNA:RPA:RFC:AP-DNA Template = complex of Ghost homologue of AP-DNA Template, MonoUb:K164-PCNA:RPA:RFC
  MonoUb:K164-PCNA:RPA:RFC = complex of MonoUb:K164-PCNA homotrimer, RFC Heteropentamer, RPA heterotrimer
  MonoUb:K164-PCNA homotrimer = complex of 2 PCNA, MonoUb:K164-PCNA
  MonoUb:K164-PCNA = complex of MonoUb-K164-PCNA, Ubiquitin
  MonoUb-K164-PCNA: with ubiquitinylated lysine at 164
  Ubiquitin = any of RPS27A(1-76), UBA52(1-76), UBC(1-76)
  RFC Heteropentamer = complex of RFC5, RFC2, RFC4, RFC3, RFC1
  RPA heterotrimer = complex of RPA2, RPA1, RPA3
  REV1:MonoUb:K164-PCNA:RPA:RFC:AP-DNA Template = complex of REV1, MonoUb:K164-PCNA:RPA:RFC:AP-DNA Template
References, PMID: 10536157, 16344468, 17517887, 10760286
Follows, from another pathway: RAD18:UBE2B or RBX1:CUL4:DDB1:DTL monoubiquitinates PCNA (in Recognition of DNA damage by PCNA-containing replication complex)
Followed by: step 2

Step 2: REV1 inserts dCMP opposite to AP sites in DNA
dCTP + REV1:MonoUb:K164-PCNA:RPA:RFC:AP-DNA Template => REV1:MonoUb:K164-PCNA:RPA:RFC:(AP:Cyt)-DNA Template
Takes place in: nucleoplasm
Enzyme or catalyst: REV1:MonoUb:K164-PCNA:RPA:RFC:AP-DNA Template, deoxycytidyl transferase activity (active unit: REV1)
Where:
  REV1:MonoUb:K164-PCNA:RPA:RFC:(AP:Cyt)-DNA Template = complex of REV1, MonoUb:K164-PCNA:RPA:RFC:(AP:Cyt)-dsDNA
  MonoUb:K164-PCNA:RPA:RFC:(AP:Cyt)-dsDNA = complex of Ghost homologue of (AP:Cyt)-DNA Template, MonoUb:K164-PCNA:RPA:RFC
References, PMID: 8751446, 11917024, 10536157, 10760286
Followed by: step 4

Step 3: Formation of Pol zeta complex
REV3L + MAD2L2 => POLZ
Takes place in: nucleoplasm
Where:
  POLZ = complex of REV3L, MAD2L2
References, PMID: 11485998, 20164194, 10660610
Followed by: step 4

Step 4: REV1 recruits POLZ to (AP:Cyt)-DNA Template
REV1:MonoUb:K164-PCNA:RPA:RFC:(AP:Cyt)-DNA Template + POLZ => POLZ:REV1:MonoUb:K164-PCNA:RPA:RFC:(AP:Cyt)-DNA Template
Takes place in: nucleoplasm
Where:
  POLZ:REV1:MonoUb:K164-PCNA:RPA:RFC:(AP:Cyt)-DNA Template = complex of REV1:MonoUb:K164-PCNA:RPA:RFC:(AP:Cyt)-DNA Template, POLZ
References, PMID: 8751446, 23143872, 22859296, 20164194
Followed by: step 5

Step 5: POLZ extends translesion synthesis
POLZ:REV1:MonoUb:K164-PCNA:RPA:RFC:(AP:Cyt)-DNA Template + 10 dNTP => 10 PPi + REV1:MonoUb:K164-PCNA:RPA:RFC:(AP:Cyt-mispairedPolydNMP)-DNA Template + POLZ
Takes place in: nucleoplasm
Enzyme or catalyst: POLZ:REV1:MonoUb:K164-PCNA:RPA:RFC:(AP:Cyt)-DNA Template, DNA-directed DNA polymerase activity (active unit: POLZ) (EC 2.7.7.7)
Where:
  dNTP = 2'-deoxyribonucleoside triphosphate
  REV1:MonoUb:K164-PCNA:RPA:RFC:(AP:Cyt-mispairedPolydNMP)-DNA Template = complex of Ghost homologue of (AP:Cyt-mispaireddNMPs)-DNA Template, REV1, MonoUb:K164-PCNA:RPA:RFC
References, PMID: 8658138, 8751446, 21143968, 19153606, 24449906
Leads on, in another pathway, to: Termination of translesion DNA synthesis; TRIM25 binds monoUb:164-PCNA (in Termination of translesion DNA synthesis)

Genes (15): MAD2L2, PCNA, REV1, REV3L, RFC1, RFC2, RFC3, RFC4, RFC5, RPA1, RPA2, RPA3, RPS27A, UBA52, UBC